Polyketide sugar unit biosynthesis in Clostridium cf. saccharolyticum K10
Subsystem of Path2Models BMID000000142265, a genome-scale metabolic model of Clostridium cf. saccharolyticum K10. It holds 4 reactions and 4 genes.
The model assigns no subsystems; reactions are grouped by the KEGG pathway of their KEGG reaction, so a group may be only a fragment of its pathway. Arrows are two-way because the pipeline did not curate directions.

1. dTDP-6-deoxy-L-talose:NADP+ 4-oxidoreductase, EC 1.1.1.133, 1.1.1.134
   H(+) + dTDP-4-dehydro-6-deoxy-L-mannose(2-) + NADPH <=> NADP(+) + dTDP-6-deoxy-beta-L-mannose  (intracellular)
   Genes: CLS_36580

2. dTDP-4-dehydro-6-deoxy-D-glucose 3,5-epimerase, EC 5.1.3.13
   dTDP-4-dehydro-6-deoxy-L-mannose(2-) <=> dTDP-4-dehydro-6-deoxy-alpha-D-glucose  (intracellular)
   Genes: CLS_11640

3. dTDPglucose 4,6-hydro-lyase, EC 4.2.1.46
   H2O + dTDP-4-dehydro-6-deoxy-alpha-D-glucose <=> dTDP-alpha-D-glucose  (intracellular)
   Genes: CLS_36570

4. dTTP:alpha-D-glucose-1-phosphate thymidylyltransferase, EC 2.7.7.24, 2.7.7.33
   H(+) + diphosphate(3-) + dTDP-alpha-D-glucose <=> H(+) + dTTP(3-) + alpha-D-glucose 1-phosphate(2-)  (intracellular)
   Genes: CLS_36560